Organism: Aeromonas hydrophila subsp. hydrophila ATCC 7966. Proteins placed by automatic annotation (unreviewed entries).

Other members. Genes: AHA_0466 (A0KFH3)

Pathway: protoheme biosynthesis (porphyrin-containing compound metabolism) in Aeromonas hydrophila subsp. hydrophila ATCC 7966.
